A KEGG organism pathway
Organism: Advenella kashmirensis (Prokaryotes > Bacteria > Betaproteobacteria > Advenella)
Genes are placed on KEGG's reference pathway by orthology. The organism may not use every step.

## Reactions
  Sulfate => Adenylyl sulfate. ATP + Sulfate <=> Diphosphate + Adenylyl sulfate (R00529, EC 2.7.7.4). Catalysed by sulfate adenylyltransferase subunit 1: TKWG_15270; sulfate adenylyltransferase subunit 2: TKWG_15275.
  Pyruvate + L-Aspartate 4-semialdehyde => (2S,4S)-4-Hydroxy-2,3,4,5-tetrahydrodipicolinate. L-Aspartate 4-semialdehyde + Pyruvate <=> (2S,4S)-4-Hydroxy-2,3,4,5-tetrahydrodipicolinate + H2O (R10147, EC 4.3.3.7). Catalysed by 4-hydroxy-tetrahydrodipicolinate synthase: TKWG_04930, TKWG_17205, TKWG_17265.
  (2S,4S)-4-Hydroxy-2,3,4,5-tetrahydrodipicolinate => 2,3,4,5-Tetrahydrodipicolinate. 2,3,4,5-Tetrahydrodipicolinate + NAD+ + H2O <=> (2S,4S)-4-Hydroxy-2,3,4,5-tetrahydrodipicolinate + NADH + H+ (R04198, EC 1.17.1.8). Catalysed by 4-hydroxy-tetrahydrodipicolinate reductase: TKWG_17890.
  (2S,4S)-4-Hydroxy-2,3,4,5-tetrahydrodipicolinate => 2,3,4,5-Tetrahydrodipicolinate. 2,3,4,5-Tetrahydrodipicolinate + NADP+ + H2O <=> (2S,4S)-4-Hydroxy-2,3,4,5-tetrahydrodipicolinate + NADPH + H+ (R04199, EC 1.17.1.8). Catalysed by 4-hydroxy-tetrahydrodipicolinate reductase: TKWG_17890.

This pathway is Monobactam biosynthesis - Advenella kashmirensis.
KEGG pathway aka00261
Class: Metabolism > Biosynthesis of other secondary metabolites

Monobactams are beta-lactam antibiotics containing a monocyclic beta-lactam nucleus, which is structurally different from penicillin and cephalosporin core structures with another fused ring. This diagram shows biosynthesis of nocardicin A, a naturally occurring monobactam, via the pentapeptide formed by condensation of L-4-hydroxyphenylglycine (L-pHPG), L-arginine and L-serine. Other naturally occurring monobactams are also shown but the biosynthetic pathway is not yet fully characterized. Sulfazecin and other 3-aminomonobactamic acid derivatives are derived from serine or threonine, and tabtoxinine-beta-lactam is a phytotoxin. Aztreonam, a synthetic monobactam originally isolated as SQ 26,180 from Chromobacterium violaceum, is the first clinically used monobactam.
